NAD(+) biosynthesis in Cognatilysobacter lacus

Class: Cofactor biosynthesis. Proteins placed by automatic annotation (unreviewed entries).

Sub-pathway: deamido-NAD(+) from nicotinate D-ribonucleotide
Step 1 of 1: nicotinate-nucleotide adenylyltransferase (EC 2.7.7.18). Genes: nadD (FW784_11710, A0A5D8YYX9)
  nicotinate beta-D-ribonucleotide + ATP + H(+) = deamido-NAD(+) + diphosphate [RHEA:22860]

Sub-pathway: NAD(+) from deamido-NAD(+) (L-Gln route)
Step 1 of 1: NAD(+) synthase (glutamine-hydrolyzing) (EC 6.3.5.1). Genes: nadE (FW784_03680, A0A5D8Z7F9)
  deamido-NAD(+) + L-glutamine + ATP + H2O = L-glutamate + AMP + diphosphate + NAD(+) + H(+) [RHEA:24384]

Sub-pathway: quinolinate from L-kynurenine
Step 1 of 3: kynurenine 3-monooxygenase (EC 1.14.13.9). Genes: kmo (FW784_03070, A0A5D8Z8V7)
  L-kynurenine + NADPH + O2 + H(+) = 3-hydroxy-L-kynurenine + NADP(+) + H2O [RHEA:20545]
Step 2 of 3: kynureninase (EC 3.7.1.3). Genes: kynU (FW784_03065, A0A5D8Z7U7)
  3-hydroxy-L-kynurenine + H2O = 3-hydroxyanthranilate + L-alanine + H(+) [RHEA:25143]
  L-kynurenine + H2O = anthranilate + L-alanine + H(+) [RHEA:16813]
Step 3 of 3: 3-hydroxyanthranilate 3,4-dioxygenase (EC 1.13.11.6). Genes: nbaC (FW784_03055, A0A5D8ZAB0)
  3-hydroxyanthranilate + O2 = (2Z,4Z)-2-amino-3-carboxymuconate 6-semialdehyde [RHEA:17953]

Not placed at a step:
Other members. Genes: nadC (FW784_00265, A0A5D8ZBA3)
